EMBL GEMs Mycobacterium setense DSM 45070: Valine, leucine and isoleucine degradation
Organism: Mycobacterium setense DSM 45070
5 reactions and 4 genes.
The model file names no subsystems; reactions are grouped by the subsystem or pathway that their identifiers have in BiGG, VMH, KEGG or MetaCyc, so a group may be only a fragment of its pathway.

- H2O + 2-Methylprop-2-enoyl-CoA -> (S)-3-Hydroxyisobutyryl-CoA in the cytosol. 3-hydroxyacyl-CoA dehydratase (3-hydroxyisobutyryl-CoA) (mitochondria) (EC 4.2.1.17), no gene assigned.
- H2O + Trans-2-Methylbut-2-enoyl-CoA <-> (S)-3-Hydroxy-2-methylbutyryl-CoA in the cytosol. 2 Methylprop 2 enoyl CoA  2 Methylbut 2 enoyl CoA (EC 4.2.1.17), encoded by WP_039319115.1 or WP_039322569.1.
- NAD+ + (S)-3-Hydroxy-2-methylbutyryl-CoA <-> H+ + NADH + 2-Methyl-3-acetoacetyl-CoA in the cytosol. 3 hydroxyacyl CoA dehydrogenase  2 Methylacetoacetyl CoA (EC 1.1.1.35), no gene assigned.
- CoA + 2-Methyl-3-acetoacetyl-CoA -> Acetyl-CoA + Propanoyl-CoA in the cytosol. 2-Methylacetyl-CoA thiolase (EC 2.3.1.9), encoded by WP_039324102.1 or WP_039378835.1.
- (S)-3-Methyl-2-oxopentanoate + CoA + NAD+ -> CO2 + NADH + 2-Methylbutanoyl-CoA in the cytosol. 2-oxoisovalerate dehydrogenase (acylating; 3-methyl-2-oxopentanoate) (EC 1.2.1.25), no gene assigned.